A KEGG organism pathway
Organism: Parabacteroides vesiculifaciens ASD2025
Projected from a reference pathway through KEGG orthologs, so not all of it need apply to this organism.
Only part of this genome's gene assignments is listed here.

[Reactions]
(R)-Methylmalonyl-CoA <=> Succinyl-CoA (R00833, EC 5.4.99.2). Catalysed by methylmalonyl-CoA mutase: mutA (ACPYIV_20390), scpA (ACPYIV_20395).
Glycine => Ammonia. Glycine + Tetrahydrofolate + NAD+ <=> 5,10-Methylenetetrahydrofolate + Ammonia + CO2 + NADH + H+ (R01221, EC 1.4.1.27). Catalysed by dihydrolipoyl dehydrogenase: lpdA (ACPYIV_06660), lpdA (ACPYIV_15815); glycine cleavage system T protein (aminomethyltransferase): gcvT (ACPYIV_09430).
Glycolaldehyde <=> Glycolate. Glycolaldehyde + NAD+ + H2O <=> Glycolate + NADH + H+ (R01333, EC 1.2.1.21). Catalysed by lactaldehyde dehydrogenase / glycolaldehyde dehydrogenase: aldA (ACPYIV_05980).
L-Glutamate => L-Glutamine. ATP + L-Glutamate + Ammonia <=> ADP + Orthophosphate + L-Glutamine (R00253, EC 6.3.1.2). Catalysed by glutamine synthetase: ACPYIV_11815.
4-Hydroxy-2-oxoglutarate <=> Pyruvate + Glyoxylate (R00470, EC 4.1.3.42). Catalysed by 2-dehydro-3-deoxyphosphogluconate aldolase / (4S)-4-hydroxy-2-oxoglutarate aldolase: ACPYIV_17105.

This pathway is Glyoxylate and dicarboxylate metabolism - Parabacteroides vesiculifaciens ASD2025.
KEGG pathway pves00630
Class: Metabolism > Carbohydrate metabolism
